Organism: Micromonospora aurantiaca ATCC 27029, genome GCF_000145235.1 (Actinomycetota); 1 of 9 orthologous groups of one pathway present.

- LpxP, Palmitoleoyl-ACP: Kdo2-lipid-IV acyltransferase (COG1560; EC 2.3.1.242): MICAU_RS11255 (WP_013285431.1, 310 aa)
  (9Z)-hexadecenoyl-[ACP] + alpha-Kdo-(2->4)-alpha-Kdo-(2->6)-lipid IVA (E. coli) = (9Z)-hexadecenoyl-(Kdo)2-lipid IVA (E. coli) + holo-[ACP]
Not found in this genome: LpxA (COG1043), LpxC (COG0774), LpxD (COG1044), LpxB (COG0763), LpxK (COG1663), KdsA (COG2877), KdsB (COG1212), KdtA (COG1519)

Pathway or system: Lipid A biosynthesis.
